Pyrimidine salvage in Anaerotignum propionicum DSM 1682 X2

Genome GCF_001561955.1 (Clostridia); 7 of 11 orthologous groups present.

- Cdd, Cytidine deaminase (COG0295; EC 3.5.4.5): CPRO_RS01380 (WP_066046977.1, 130 aa)
- Upp, Uracil phosphoribosyltransferase (COG0035; EC 2.4.2.9): CPRO_RS13160 (WP_066052785.1, 208 aa)
- Udk, Uridine kinase (COG0572; EC 2.7.1.48): CPRO_RS00700 (WP_236782364.1, 553 aa), CPRO_RS12805 (WP_066052590.1, 215 aa)
- DeoA, Thymidine phosphorylase (COG0213; EC 2.4.2.4): CPRO_RS03275 (WP_066047817.1, 433 aa)
- Tdk, Thymidine kinase (COG1435; EC 2.7.1.21): CPRO_RS01125 (WP_066046880.1, 194 aa)
- Udp, Uridine phosphorylase (COG2820; EC 2.4.2.3): CPRO_RS07305 (WP_066049749.1, 248 aa)
- URH1, Pyrimidine-specific ribonucleoside hydrolase (COG1957; EC 3.2.2.8): CPRO_RS07495 (WP_066049853.1, 313 aa), CPRO_RS07500 (WP_066049855.1, 310 aa)
Not found in this genome: SsnA (COG0402), PyrR (COG2065), NrdB (COG0208), NrdA (COG0209)
